Organism: Oryza sativa Kitaake
Source: MapMan bin assignment (PLAZA 5.0)

Genes assigned to this bin (2):
- OsKitaake02g246100
- OsKitaake07g195200

MapMan bin: Protein translocation > chloroplast > inner envelope TIC translocation system > TIC-20 complex > component Tic20-I/IV
Identifier: 23.1.3.1.1
Parent bin: Protein translocation > chloroplast > inner envelope TIC translocation system > TIC-20 complex
